Propanoate metabolism in Methyloferula stellata AR4 AR4T
Subsystem of EMBL GEMs Methyloferula stellata AR4 AR4T, a genome-scale metabolic model of Methyloferula stellata AR4 AR4T. It holds 3 reactions and 3 genes.
The model file names no subsystems; reactions are grouped by the subsystem or pathway that their identifiers have in BiGG, VMH, KEGG or MetaCyc, so a group may be only a fragment of its pathway.

- ATP + CoA + Propionate (n-C3:0) => AMP + Propanoyl-CoA + Diphosphate in the cytosol. Acetyl-CoA synthase (propionate) (EC 6.2.1.17), encoded by WP_020175143.1.
- ATP + Bicarbonate + Propanoyl-CoA => ADP + H+ + (S)-Methylmalonyl-CoA + Phosphate in the cytosol. Propionyl-CoA carboxylase (EC 6.4.1.3), encoded by WP_020175721.1.
- CoA + NAD+ + (S)-Methylmalonate semialdehyde => CO2 + NADH + Propanoyl-CoA in the cytosol. (S)-Methylmalonate semialdehyde:NAD+ oxidoreductase (CoA-propanoylating) (EC 1.2.1.27), encoded by WP_040581203.1.

Genes: WP_020175143.1, WP_040581203.1, WP_020175721.1